Organism: Arcobacter nitrofigilis DSM 7299. Proteins placed by automatic annotation (unreviewed entries).

Sub-pathway: L-glutamate 5-semialdehyde from L-glutamate
Step 1 of 2: glutamate 5-kinase (EC 2.7.2.11). Genes: proB (Arnit_2354, D5V143)
  L-glutamate + ATP = L-glutamyl 5-phosphate + ADP [RHEA:14877]
Step 2 of 2: glutamate-5-semialdehyde dehydrogenase (EC 1.2.1.41). Genes: proA (Arnit_0110, D5V444)
  L-glutamate 5-semialdehyde + phosphate + NADP(+) = L-glutamyl 5-phosphate + NADPH + H(+) [RHEA:19541]

Sub-pathway: L-proline from L-glutamate 5-semialdehyde
Step 1 of 1: pyrroline-5-carboxylate reductase (EC 1.5.1.2). Genes: proC (Arnit_0825, D5V2Q7)
  L-proline + NADP(+) = (S)-1-pyrroline-5-carboxylate + NADPH + 2 H(+) [RHEA:14109]
  L-proline + NAD(+) = (S)-1-pyrroline-5-carboxylate + NADH + 2 H(+) [RHEA:14105]

Pathway: L-proline biosynthesis (amino-acid biosynthesis) in Arcobacter nitrofigilis DSM 7299.
